Organism: Sphenodon punctatus. Proteins placed by automatic annotation (unreviewed entries).

Sub-pathway: isopentenyl diphosphate from (R)-mevalonate
Step 1 of 3: mevalonate kinase (EC 2.7.1.36). Genes: ENSSPUG00000008799.1 (A0A8D0L641)
  (R)-mevalonate + ATP = (R)-5-phosphomevalonate + ADP + H(+) [RHEA:17065]
Step 2 of 3: phosphomevalonate kinase (EC 2.7.4.2). Genes: ENSSPUG00000002684.1 (A0A8D0G5E1)
  (R)-5-phosphomevalonate + ATP = (R)-5-diphosphomevalonate + ADP [RHEA:16341]

Pathway: isopentenyl diphosphate biosynthesis via mevalonate pathway (isoprenoid biosynthesis) in Sphenodon punctatus.
